Protein lipoylation via endogenous pathway in Hymenobacter jejuensis

Class: Protein modification. Proteins placed by automatic annotation (unreviewed entries).

Sub-pathway: protein N(6)-(lipoyl)lysine from octanoyl-[acyl-carrier-protein]
Step 1 of 2: lipoyl(octanoyl) transferase (EC 2.3.1.181). Genes: lipB (FHG12_06690, A0A5B8A0Y5)
  octanoyl-[ACP] + L-lysyl-[protein] = N(6)-octanoyl-L-lysyl-[protein] + holo-[ACP] + H(+) [RHEA:17665]
Step 2 of 2: lipoyl synthase (EC 2.8.1.8). Genes: lipA (FHG12_10075, A0A5B8A722)
  [[Fe-S] cluster scaffold protein carrying a second [4Fe-4S](2+) cluster] + N(6)-octanoyl-L-lysyl-[protein] + 2 oxidized [2Fe-2S]-[ferredoxin] + 2 S-adenosyl-L-methionine + 4 H(+) = [[Fe-S] cluster scaffold protein] + N(6)-[(R)-dihydrolipoyl]-L-lysyl-[protein] + 4 Fe(3+) + 2 hydrogen sulfide + 2 5'-deoxyadenosine + 2 L-methionine + 2 reduced [2Fe-2S]-[ferredoxin] [RHEA:16585]
